Organism: Coffea canephora
Source: MapMan bin assignment (PLAZA 5.0)

Genes assigned to this bin (2):
- Cc02_g13410
- Cc05_g12030

MapMan bin: Cell wall organisation > pectin > rhamnogalacturonan I > modification and degradation > glycosyltransferase (MUCI70)
Identifier: 21.3.2.2.5
Parent bin: Cell wall organisation > pectin > rhamnogalacturonan I > modification and degradation
